A KEGG organism pathway
Organism: Anopheles maculipalpis (Eukaryotes > Animals > Insects > Diptera)
Genes are placed on KEGG's reference pathway by orthology. The organism may not use every step.
Only part of this genome's gene assignments is listed here.

Reaction sequence 1 (genes listed for only part of it)
Step 1: Dermatan sulfate => (GalNAc)2 (GlcA)1 (LIdoA)1 (S)3. Reaction R07820.
Step 2: (GalNAc)2 (GlcA)1 (LIdoA)1 (S)3 => (GalNAc)2 (GlcA)1 (LIdoA)1 (S)2. G13041 + H2O <=> G13042 + Sulfate (R07821, EC 3.1.6.13). Catalysed by iduronate 2-sulfatase: Ids (126562036).
Step 3: (GalNAc)2 (GlcA)1 (LIdoA)1 (S)2 => (GalNAc)2 (GlcA)1 (S)2. G13042 + H2O <=> G12336 + L-Iduronic acid (R07822, EC 3.2.1.76). Catalysed by L-iduronidase: 126555995.
Step 4: (GalNAc)2 (GlcA)1 (S)2 => (GalNAc)2 (GlcA)1 (S)1. G12336 + H2O <=> G13043 + Sulfate (R07823, EC 3.1.6.12). Catalysed by arylsulfatase B: 126556029, 126559929, 126567597.
Step 5: (GalNAc)2 (GlcA)1 (S)1 => DWA-2. G13043 + H2O <=> DWA-2 + N-Acetylgalactosamine (R07824, EC 3.2.1.35). Catalysed by hyaluronoglucosaminidase: 126568298.

Reaction sequence 2 (genes listed for only part of it)
Step 1: Heparan sulfate <=> (GlcA)2 (GlcN)1 (GlcNAc)1 (LIdoA)1 (S)4. Reaction R07811.
Step 2: (GlcA)2 (GlcN)1 (GlcNAc)1 (LIdoA)1 (S)4 => (GlcA)2 (GlcN)1 (GlcNAc)1 (LIdoA)1 (S)3. G13034 + H2O <=> G13035 + Sulfate (R07812, EC 3.1.6.13). Catalysed by iduronate 2-sulfatase: Ids.
Step 3: (GlcA)2 (GlcN)1 (GlcNAc)1 (LIdoA)1 (S)3 => (GlcA)2 (GlcN)1 (GlcNAc)1 (S)3. G13035 + H2O <=> G13036 + L-Iduronic acid (R07813, EC 3.2.1.76). Catalysed by L-iduronidase: 126555995.
Step 4: (GlcA)2 (GlcN)1 (GlcNAc)1 (S)3 => (GlcA)2 (GlcN)1 (GlcNAc)1 (S)2. G13036 + H2O <=> G13037 + Sulfate (R07814, EC 3.10.1.1). Catalysed by N-sulfoglucosamine sulfohydrolase: Sgsh (126557822).
Step 5: (GlcA)2 (GlcN)1 (GlcNAc)1 (S)2 => (GlcA)2 (GlcNAc)2 (S)2. Acetyl-CoA + G13037 <=> CoA + G13038 (R07815, EC 2.3.1.78). Catalysed by heparan-alpha-glucosaminide N-acetyltransferase: Hgsnat (126563600).
Step 6: (GlcA)2 (GlcNAc)2 (S)2 => (GlcA)2 (GlcNAc)1 (S)2. G13038 + H2O <=> G13039 + N-Acetyl-D-glucosamine (R07816, EC 3.2.1.50). Catalysed by alpha-N-acetylglucosaminidase: Naglu (126567916).
Step 7: (GlcA)2 (GlcNAc)1 (S)2 => (GlcA)2 (GlcNAc)1 (S)1. Reaction R07817.
Step 8: (GlcA)2 (GlcNAc)1 (S)1 => (GlcA)1 (GlcNAc)1 (S)1. G13040 + H2O <=> G09660 + D-Glucuronate (R07818, EC 3.2.1.31). Catalysed by beta-glucuronidase: 126555959.
Step 9: (GlcA)1 (GlcNAc)1 (S)1 => (GlcA)1 (GlcNAc)1. Reaction R07819.

Reaction sequence 3 (genes listed for only part of it)
Step 1: Keratan sulfate => (Gal)2 (GlcNAc)2 (S)3. Reaction R07805.
Step 2: (Gal)2 (GlcNAc)2 (S)3 => (Gal)2 (GlcNAc)2 (S)2. Reaction R07806.
Step 3: (Gal)2 (GlcNAc)2 (S)2 => (Gal)1 (GlcNAc)2 (S)2. G01977 + H2O <=> G13073 + D-Galactose (R07807, EC 3.2.1.23). Catalysed by beta-galactosidase: 126557413, 126559816.
Step 4: (Gal)1 (GlcNAc)2 (S)2 => (Gal)1 (GlcNAc)2 (S)1. Reaction R07808.
Step 5: (Gal)1 (GlcNAc)2 (S)1 => (Gal)1 (GlcNAc)1 (S)1. G13074 + H2O <=> G01391 + N-Acetyl-D-glucosamine (R07809, EC 3.2.1.52). Catalysed by hexosaminidase: Hexo1 (126561863), 126564447, Hexo2 (126567296).
- Alternative to steps 4-5: (Gal)1 (GlcNAc)2 (S)2 => (Gal)1 (GlcNAc)1 (S)1. G13073 + H2O <=> G01391 + N-Acetyl-D-glucosamine 6-sulfate (R07810, EC 3.2.1.52). Catalysed by hexosaminidase: Hexo1, 126564447, Hexo2.

Further reactions
- (GalNAc)2 (GlcA)1 (S)2 => DWA-2. G12336 + H2O <=> DWA-2 + N-Acetylgalactosamine 4-sulfate (R07825, EC 3.2.1.35). Catalysed by hyaluronoglucosaminidase: 126568298.
- Hyaluronic acid => (GlcA)2 (GlcNAc)2. Hyaluronic acid + H2O <=> Hyaluronic acid + G00526 (R10905, EC 3.2.1.35). Catalysed by hyaluronoglucosaminidase: 126568298.
- (GlcA)2 (GlcNAc)2 => (GlcA)1 (GlcNAc)2. G00526 + H2O <=> G00711 + D-Glucuronate (R10830, EC 3.2.1.31). Catalysed by beta-glucuronidase: 126555959.

This pathway is Glycosaminoglycan degradation - Anopheles maculipalpis.
KEGG pathway amap00531
Class: Metabolism > Glycan biosynthesis and metabolism

Modules complete in this genome
- Dermatan sulfate degradation (M00076)
